Glycolysis in Niallia endozanthoxylica

Class: Carbohydrate degradation. Proteins placed by automatic annotation (unreviewed entries).

Sub-pathway: D-glyceraldehyde 3-phosphate and glycerone phosphate from D-glucose
Step 2 of 4: glucose-6-phosphate isomerase (EC 5.3.1.9). Genes: pgi (F4V44_18735, A0A5J5HGP0)
  alpha-D-glucose 6-phosphate = beta-D-fructose 6-phosphate [RHEA:11816]
Step 3 of 4: 6-phosphofructokinase (EC 2.7.1.11). Genes: pfkA (F4V44_06375, A0A5J5HZR6), pfkA (F4V44_01285, A0A5J5I5D3)
  beta-D-fructose 6-phosphate + ATP = beta-D-fructose 1,6-bisphosphate + ADP + H(+) [RHEA:16109]

Sub-pathway: D-glyceraldehyde 3-phosphate from glycerone phosphate
Step 1 of 1: triose-phosphate isomerase (EC 5.3.1.1). Genes: tpiA (F4V44_20405, A0A5J5HCU0)
  D-glyceraldehyde 3-phosphate = dihydroxyacetone phosphate [RHEA:18585]

Sub-pathway: pyruvate from D-glyceraldehyde 3-phosphate
Step 2 of 5: phosphoglycerate kinase (EC 2.7.2.3). Genes: pgk (F4V44_20410, A0A5J5HDD2)
  (2R)-3-phosphoglycerate + ATP = (2R)-3-phospho-glyceroyl phosphate + ADP [RHEA:14801]
Step 3 of 5: phosphoglycerate mutase (2,3-diphosphoglycerate-dependent) (EC 5.4.2.11); phosphoglycerate mutase (2,3-diphosphoglycerate-independent) (EC 5.4.2.12). Genes: gpmI (F4V44_20400, A0A5J5HBC7)
  (2R)-2-phosphoglycerate = (2R)-3-phosphoglycerate [RHEA:15901]
Step 4 of 5: phosphopyruvate hydratase (EC 4.2.1.11). Genes: eno (F4V44_20395, A0A5J5HB82)
  (2R)-2-phosphoglycerate = phosphoenolpyruvate + H2O [RHEA:10164]
Step 5 of 5: pyruvate kinase (EC 2.7.1.40). Genes: pyk (F4V44_21440, A0A5J5H8M4), pyk (F4V44_15100, A0A5J5HN19), pyk (F4V44_01290, A0A5J5I6B6)
  pyruvate + ATP = phosphoenolpyruvate + ADP + H(+) [RHEA:18157]
